Pathway: Small cell lung cancer - Rattus norvegicus (rat)
KEGG pathway rno05222
Organism: Rattus norvegicus (rat) (Eukaryotes > Animals > Mammals > Rodents)
Derived from the reference map by orthology, which does not show that the pathway is active here.
Class: Human Diseases > Cancer: specific types

Lung cancer is a leading cause of cancer death among men and women in industrialized countries. Small cell lung carcinoma (SCLC) is a highly aggressive neoplasm, which accounts for approximately 25% of all lung cancer cases. Molecular mechanisms altered in SCLC include induced expression of oncogene, MYC, and loss of tumorsuppressor genes, such as p53, PTEN, RB, and FHIT. The overexpression of MYC proteins in SCLC is largely a result of gene amplification. Such overexpression leads to more rapid proliferation and loss of terminal differentiation. Mutation or deletion of p53 or PTEN can lead to more rapid proliferation and reduced apoptosis. The retinoblastoma gene RB1 encodes a nuclear phosphoprotein that helps to regulate cell-cycle progression. The fragile histidine triad gene FHIT encodes the enzyme diadenosine triphosphate hydrolase, which is thought to have an indirect role in proapoptosis and cell-cycle control.

## Interactions and regulation
* Key: -> activation, -| inhibition, => induced expression, =| repressed expression, --- binding, -+- dissociation, ..> indirect effect, -/- lost interaction, ... state change.
* Retinoate/9-cis-Retinoic acid -/- the complex of Rxra/Rxrb/Rxrg + Rarb
* Bcl2 -| Bax
* Tp53 -/- Cdkn1a; Gadd45a/Gadd45g/Gadd45b; Bax; Bak1; Ddb2; Polk
* Cycs/Cyct/Cycs-ps9 -/- Casp9
* Casp9 -/- Casp3
* Apaf1 -/- Casp9
* E2f3/E2f1/E2f2 -+- Rb1
* the complex of Max + Myc => the complex of Ccnd1 + Cdk6/Cdk4; Cks2/Cks1b
* the complex of Max + Myc -| Zbtb17
* Zbtb17 => Cdkn2b
* Cdkn2b -| the complex of Ccnd1 + Cdk6/Cdk4
* the complex of Ccnd1 + Cdk6/Cdk4 phosphorylates Rb1
* Cks2/Cks1b -> Skp2
* Skp2 -| Cdkn1b
* Cdkn1b -| the complex of Ccne1/Ccne2 + Cdk2
* the complex of Ccne1/Ccne2 + Cdk2 phosphorylates Rb1
* Lamc1 group (Lamc1, Lama5, Lamc2, Lamb2, Fn1, Col4a1, Lamb1, Lamb3, Col4a2, Lama3, Lama2, Lama4, Lamc3, Lama1, Col4a3, Col4a5, Col4a6) -> the complex of Itgb1 + Itga6 group (Itga6, Itga2, Itgav, Itga3, Itga2b)
* the complex of Itgb1 + Itga6 group -> Ptk2
* Ptk2 -> Pik3ca group (Pik3ca, Pik3r1, Pik3r2, Pik3cd, Pik3r3, Pik3cb)
* Pik3ca group is linked to Akt1/Akt2/Akt3 via Phosphatidylinositol-3,4,5-trisphosphate
* Akt1/Akt2/Akt3 -> Ikbkg/Chuk/Ikbkb (phosphorylation)
* Ikbkg/Chuk/Ikbkb phosphorylates Nfkbia
* Nfkbia -+- Rela/Nfkb1
* Rela/Nfkb1 => Ccnd1; Birc7 group (Birc7, Birc2, Xiap, Birc3); Bcl2l1; Traf4 group (Traf4, Traf6, Traf2, Traf3, Traf5, Traf1); Ptgs2; Nos2
* Pten -/- Phosphatidylinositol-3,4,5-trisphosphate

## Genes
* Ddb2 (100362121): DNA damage-binding protein 2 [K10140]
* Cks2l1 (100362620): cyclin-dependent kinases regulatory subunit 2-like [K02219]
* Cdk6 (114483): cyclin-dependent kinase 6 [K02091; EC 2.7.11.22]
* Itga6 (114517): integrin alpha-6 precursor [K06485]
* Cdkn1a (114851): cyclin-dependent kinase inhibitor 1 [K06625]
* Bak1 (116502): bcl-2 homologous antagonist/killer [K14021]
* Lamc1 (117036): laminin subunit gamma-1 precursor [K05635]
* 120099910: cytochrome c [K08738]
* 120102505: cyclin-dependent kinase regulatory subunit CKS1 [K02219]
* 134484121: LOW QUALITY PROTEIN: phosphatidylinositol 4,5-bisphosphate 3-kinase catalytic subunit alpha isoform-like [K00922; EC 2.7.1.153]
* Lama5 (140433): laminin subunit alpha-5 precursor [K06240]
* Pik3ca (170911): phosphatidylinositol 4,5-bisphosphate 3-kinase catalytic subunit alpha isoform [K00922; EC 2.7.1.153]
* Itga2 (170921): integrin alpha-2 [K06481]
* Polk (171525): DNA polymerase kappa [K03511; EC 2.7.7.7]
* Lamc2 (192362): laminin subunit gamma-2 precursor [K06246]
* Akt1 (24185): RAC-alpha serine/threonine-protein kinase [K04456; EC 2.7.11.1]
* Bcl2 (24224): apoptosis regulator Bcl-2 [K02161]
* Itgb1 (24511): integrin beta-1 precursor [K05719]
* Myc (24577): myc proto-oncogene protein [K04377]
* Nos2 (24599): nitric oxide synthase, inducible [K13241; EC 1.14.13.39]
* Rarb (24706): retinoic acid receptor beta [K08528]
* Rb1 (24708): retinoblastoma-associated protein [K06618]
* Tp53 (24842): cellular tumor antigen p53 [K04451]
* Bax (24887): apoptosis regulator BAX [K02159]
* Bcl2l1 (24888): bcl-2-like protein 1 isoform 2 [K04570]
* Gadd45a (25112): growth arrest and DNA damage-inducible protein GADD45 alpha [K04402]
* Cdkn2b (25164): cyclin-dependent kinase 4 inhibitor B [K04685]
* Akt2 (25233): RAC-beta serine/threonine-protein kinase [K04456; EC 2.7.11.1]
* Rxra (25271): retinoic acid receptor RXR-alpha [K08524]
* Cycs (25309): cytochrome c, somatic [K08738]
* Cyct (25310): cytochrome c, testis-specific [K08738]
* Casp3 (25402): caspase-3 [K02187; EC 3.4.22.56]
* Lamb2 (25473): laminin subunit beta-2 precursor [K06243]
* Nfkbia (25493): NF-kappa-B inhibitor alpha [K04734]
* Pik3r1 (25513): phosphatidylinositol 3-kinase regulatory subunit alpha [K02649]
* Ptk2 (25614): focal adhesion kinase 1 [K05725; EC 2.7.10.2]
* Fn1 (25661): fibronectin precursor [K05717]
* Ccne1 (25729): G1/S-specific cyclin-E1 [K06626]
* Cycsl3 (290019): cytochrome c, somatic-like [K08738]
* Col4a1 (290905): collagen alpha-1(IV) chain precursor [K06237]
* Gadd45g (291005): growth arrest and DNA damage-inducible protein GADD45 gamma [K04402]
* E2f3 (291105): transcription factor E2F3 [K06620]
* Akt3 (29414): RAC-gamma serine/threonine-protein kinase [K04456; EC 2.7.11.1]
* Skp2 (294790): S-phase kinase-associated protein 2 [K03875]
* Ptgs2 (29527): prostaglandin G/H synthase 2 precursor [K11987; EC 1.14.99.1]
* Itgav (296456): integrin alpha-V isoform X1 [K06487]
* Birc7 (296468): baculoviral IAP repeat-containing protein 7 [K16061]
* Pik3r2 (29741): phosphatidylinositol 3-kinase regulatory subunit beta [K02649]
* Lamb1 (298941): laminin subunit beta-1 isoform X1 [K05636]
* Gadd45b (299626): growth arrest and DNA damage-inducible protein GADD45 beta [K04402]
* Traf4 (303285): TNF receptor-associated factor 4 [K09848]
* Lamb3 (305078): laminin subunit beta-3 precursor [K06244]
* Col4a2 (306628): collagen alpha-2(IV) chain [K06237]
* Lama3 (307582): laminin subunit alpha-3 precursor [K06240]
* Rela (309165): transcription factor p65 [K04735]
* Ikbkg (309295): NF-kappa-B essential modulator [K07210]
* Chuk (309361): inhibitor of nuclear factor kappa-B kinase subunit alpha [K04467; EC 2.7.11.10]
* Lama2 (309368): laminin subunit alpha-2 isoform X1 [K05637]
* Lama4 (309816): laminin subunit alpha-4 precursor [K06241]
* Traf6 (311245): TNF receptor-associated factor 6 [K03175; EC 2.3.2.27]
* Traf2 (311786): TNF receptor-associated factor 2 [K03173; EC 2.3.2.27]
* Lamc3 (311862): laminin subunit gamma-3 precursor [K06247]
* Zbtb17 (313666): zinc finger and BTB domain-containing protein 17 [K10500]
* Lama1 (316758): laminin subunit alpha-1 precursor [K05637]
* Itga3 (360606): Integrin alpha-3 isoform 1 [K06482]
* Rxrb (361801): retinoic acid receptor RXR-beta [K08525]
* Ccne2 (362485): G1/S-specific cyclin-E2 [K06626]
* Traf3 (362788): TNF receptor-associated factor 3 [K03174]
* Cdk2 (362817): cyclin-dependent kinase 2 [K02206; EC 2.7.11.22]
* Col4a3 (363265): collagen alpha-3(IV) chain precursor [K06237]
* Col4a5 (363457): collagen alpha-5(IV) chain isoform X2 [K06237]
* Col4a6 (363458): collagen alpha-6(IV) chain isoform X1 [K06237]
* Pik3cd (366508): phosphatidylinositol 4,5-bisphosphate 3-kinase catalytic subunit delta isoform [K00922; EC 2.7.1.153]
* Bax-ps1 (367149): apoptosis regulator BAX-like [K02159]
* E2f1 (399489): transcription factor E2F1 [K17454]
* Cks2 (498709): cyclin-dependent kinases regulatory subunit 2 [K02219]
* Cks1b (499655): cyclin-dependent kinases regulatory subunit 1 [K02219]
* Pten (50557): phosphatidylinositol 3,4,5-trisphosphate 3-phosphatase and dual-specificity protein phosphatase PTEN [K01110; EC 3.1.3.16, 3.1.3.48, 3.1.3.67]
* Casp9 (58918): caspase-9 [K04399; EC 3.4.22.62]
* Ccnd1 (58919): G1/S-specific cyclin-D1 [K04503]
* Birc2 (60371): baculoviral IAP repeat-containing protein 2 [K16060]
* Fhit (60398): bis(5'-adenosyl)-triphosphatase [K01522; EC 3.6.1.29]
* Max (60661): protein max [K04453]
* Pik3r3 (60664): phosphatidylinositol 3-kinase regulatory subunit gamma [K02649]
* Xiap (63879): E3 ubiquitin-protein ligase XIAP [K04725; EC 2.3.2.27]
* Cycsl1 (679794): cytochrome c, somatic-like [K08738]
* Cks1l (681162): CDC28 protein kinase regulatory subunit 1-like [K02219]
* Bax-ps2 (681314): apoptosis regulator BAX-like [K02159]
* E2f2 (684111): transcription factor E2F2 isoform X2 [K09389]
* Traf5 (684173): TNF receptor-associated factor 5 [K09849]
* Itga2b (685269): integrin alpha-IIb [K06476]
* Traf1 (687813): TNF receptor-associated factor 1 [K03172]
* Cycsl2 (690675): cytochrome c, somatic-like [K08738]
* Apaf1 (78963): apoptotic protease-activating factor 1 [K02084]
* Birc3 (78971): baculoviral IAP repeat-containing protein 3 [K16060]
* Nfkb1 (81736): nuclear factor NF-kappa-B p105 subunit [K02580]
* Cdkn1b (83571): cyclin-dependent kinase inhibitor 1B [K06624]
* Rxrg (83574): retinoic acid receptor RXR-gamma [K08526]
* Ikbkb (84351): inhibitor of nuclear factor kappa-B kinase subunit beta [K07209; EC 2.7.11.10]
* Pik3cb (85243): phosphatidylinositol 4,5-bisphosphate 3-kinase catalytic subunit beta isoform [K00922; EC 2.7.1.153]
* Cdk4 (94201): cyclin-dependent kinase 4 [K02089; EC 2.7.11.22]

## Compounds on the reference map, across all species
Retinoate; Phosphatidylinositol-3,4,5-trisphosphate; 9-cis-Retinoic acid

## Diseases
* Small cell lung cancer (H00013)

## Related pathways
* Cell cycle; p53 signaling pathway; PI3K-Akt signaling pathway; Apoptosis; Focal adhesion; ECM-receptor interaction

## References
* Osada H and Takahashi T. Genetic alterations of multiple tumor suppressors and oncogenes in the carcinogenesis and progression of lung cancer. Oncogene 21:7421-34 (2002) doi:10.1038/sj.onc.1205802
* Yokota J et al. Genetic alterations responsible for metastatic phenotypes of lung cancer cells. Clin Exp Metastasis 20:189-93 (2003) doi:10.1023/a:1022978932215
* Sanchez-Cespedes M. Dissecting the genetic alterations involved in lung carcinogenesis. Lung Cancer 40:111-21 (2003) doi:10.1016/S0169-5002(03)00033-3
* Mitsuuchi Y and Testa JR. Cytogenetics and molecular genetics of lung cancer. Am J Med Genet 115:183-8 (2002) doi:10.1002/ajmg.10692
* Kaye FJ. Molecular biology of lung cancer. Lung Cancer 34 Suppl 2:S35-41 (2001) doi:10.1016/S0169-5002(01)00342-7
* Panani AD and Roussos C. Cytogenetic and molecular aspects of lung cancer. Cancer Lett 239:1-9 (2006) doi:10.1016/j.canlet.2005.06.030
* Altucci L and Gronemeyer H. The promise of retinoids to fight against cancer. Nat Rev Cancer 1:181-93 (2001) doi:10.1038/35106036
* Virmani AK et al. Promoter methylation and silencing of the retinoic acid receptor-beta gene in lung carcinomas. J Natl Cancer Inst 92:1303-7 (2000) doi:10.1093/jnci/92.16.1303
* Sartorius UA and Krammer PH. Upregulation of Bcl-2 is involved in the mediation of chemotherapy resistance in human small cell lung cancer cell lines. Int J Cancer 97:584-92 (2002) doi:10.1002/ijc.10096
* Adhikary S and Eilers M. Transcriptional regulation and transformation by Myc proteins. Nat Rev Mol Cell Biol 6:635-45 (2005) doi:10.1038/nrm1703
* Spruck C et al. A CDK-independent function of mammalian Cks1: targeting of SCF(Skp2) to the CDK inhibitor p27Kip1. Mol Cell 7:639-50 (2001) doi:10.1016/S1097-2765(01)00210-6
* Buttery RC et al. Small cell lung cancer: the importance of the extracellular matrix. Int J Biochem Cell Biol 36:1154-60 (2004) doi:10.1016/S1357-2725(03)00261-9
* Yamada KM and Araki M. Tumor suppressor PTEN: modulator of cell signaling, growth, migration and apoptosis. J Cell Sci 114:2375-82 (2001)
* Rintoul RC and Sethi T. The role of extracellular matrix in small-cell lung cancer. Lancet Oncol 2:437-42 (2001) doi:10.1016/S1470-2045(00)00421-6
* Ekedahl J et al. Expression of inhibitor of apoptosis proteins in small- and non-small-cell lung carcinoma cells. Exp Cell Res 279:277-90 (2002) doi:10.1006/excr.2002.5608
* Shivapurkar N et al. Apoptosis and lung cancer: a review. J Cell Biochem 88:885-98 (2003) doi:10.1002/jcb.10440
* Weyhenmeyer B et al. Targeting the anti-apoptotic Bcl-2 family members for the treatment of cancer. Exp Oncol 34:192-9 (2012)
